Organism: Francisella frigiditurris. Proteins placed by automatic annotation (unreviewed entries).

Sub-pathway: D-glycero-alpha-D-manno-heptose 7-phosphate and D-glycero-beta-D-manno-heptose 7-phosphate from sedoheptulose 7-phosphate
Step 1 of 1: D-sedoheptulose-7-phosphate isomerase (EC 5.3.1.28). Genes: gmhA (KX01_397, A0A1J0KW06)
  2 D-sedoheptulose 7-phosphate = D-glycero-alpha-D-manno-heptose 7-phosphate + D-glycero-beta-D-manno-heptose 7-phosphate [RHEA:27489]

Pathway: D-glycero-D-manno-heptose 7-phosphate biosynthesis (carbohydrate biosynthesis) in Francisella frigiditurris.
